Lipoprotein biosynthesis (signal peptide cleavage) in Vibrio astriarenae

Class: Protein modification. Proteins placed by automatic annotation (unreviewed entries).

Other members. Genes: lspA (GT360_02965, A0A7Z2T1B6)
